# Coenzyme metabolism > phylloquinone biosynthesis > isochorismate synthase (ICS)

Organism: Setaria italica
Source: MapMan bin assignment (PLAZA 5.0)

Genes assigned to this bin (1):
- Seita.2G185400

Identifier: 7.14.2
Parent bin: Coenzyme metabolism > phylloquinone biosynthesis
